A KEGG organism pathway
Organism: Helianthus annuus (common sunflower) (Eukaryotes > Plants > Eudicots > Daisy family)
Genes are placed on KEGG's reference pathway by orthology. The organism may not use every step.

Genes
  110885482: shaggy-related protein kinase kappa isoform X1 [K03083; EC 2.7.11.26]
  110929045: shaggy-related protein kinase kappa [K03083; EC 2.7.11.26]
  110877101: mitogen-activated protein kinase kinase 6 isoform X1 [K04368; EC 2.7.12.2]
  110886928: mitogen-activated protein kinase kinase 6 [K04368; EC 2.7.12.2]
  110865219: mitogen-activated protein kinase homolog NTF6 [K04371; EC 2.7.11.24]
  110873355: mitogen-activated protein kinase homolog NTF6 [K04371; EC 2.7.11.24]
  110877139: rac-like GTP-binding protein ARAC7 [K04392]
  110878486: rac-like GTP-binding protein ARAC1 [K04392]
  110885577: rac-like GTP-binding protein RAC1 [K04392]
  110886134: LOW QUALITY PROTEIN: rac-like GTP-binding protein ARAC3 [K04392]
  110886917: rac-like GTP-binding protein ARAC7 isoform X1 [K04392]
  110888229: LOW QUALITY PROTEIN: rac-like GTP-binding protein ARAC3 [K04392]
  110896077: rac-like GTP-binding protein ARAC3 [K04392]
  110896176: rac-like GTP-binding protein ARAC3 isoform X1 [K04392]
  110899459: rac-like GTP-binding protein RHO1 isoform X1 [K04392]
  110908223: rac-like GTP-binding protein ARAC3 [K04392]
  110909036: rac-like GTP-binding protein RHO1 [K04392]
  110911970: rac-like GTP-binding protein ARAC11 [K04392]
  110915482: rac-like GTP-binding protein ARAC1 [K04392]
  110916783: rac-like GTP-binding protein 3 [K04392]
  110918584: rac-like GTP-binding protein RAC1 [K04392]
  110920923: rac-like GTP-binding protein RAC1 [K04392]
  110920948: rac-like GTP-binding protein RAC1 isoform X1 [K04392]
  110922806: rac-like GTP-binding protein RAC2 [K04392]
  110943163: rac-like GTP-binding protein ARAC3 [K04392]
  110944970: rac-like GTP-binding protein RAC2 isoform X1 [K04392]
  118487669: rac-like GTP-binding protein ARAC1 isoform X1 [K04392]
  118490118: rac-like GTP-binding protein ARAC7 [K04392]
  110917171: actin-related protein 2/3 complex subunit 5A [K05754]
  110940324: actin-related protein 2/3 complex subunit 5A [K05754]
  110877663: actin-related protein 2/3 complex subunit 4 [K05755]
  110865630: actin-related protein 2/3 complex subunit 3 [K05756]
  110915963: actin-related protein 2/3 complex subunit 1A [K05757]
  110877916: actin-related protein 2/3 complex subunit 2B [K05758]
  110878560: actin-related protein 2/3 complex subunit 2A [K05758]
  110889212: afadin- and alpha-actinin-binding protein [K06085]
  110872400: 3-phosphoinositide-dependent protein kinase 2 isoform X1 [K06276; EC 2.7.11.1]
  110894807: 3-phosphoinositide-dependent protein kinase 2 isoform X1 [K06276; EC 2.7.11.1]
  110876680: tubulin alpha-5 chain [K07374]
  110879018: tubulin alpha-4 chain [K07374]
  110879261: tubulin alpha-5 chain [K07374]
  110889323: tubulin alpha chain isoform X1 [K07374]
  110890873: tubulin alpha-3 chain [K07374]
  110895460: tubulin alpha chain [K07374]
  110898149: tubulin alpha-5 chain isoform X1 [K07374]
  110908746: tubulin alpha-5 chain [K07374]
  110921509: tubulin alpha chain [K07374]
  110927198: tubulin alpha-5 chain [K07374]
  110928783: tubulin alpha-2 chain [K07374]
  110929439: tubulin alpha-2 chain [K07374]
  110930808: tubulin alpha-5 chain isoform X1 [K07374]
  110865507: tubulin beta-2 chain [K07375]
  110867677: tubulin beta-2 chain [K07375]
  110867693: tubulin beta chain [K07375]
  110867888: tubulin beta-2 chain [K07375]
  110873866: tubulin beta-2 chain [K07375]
  110878216: tubulin beta-1 chain [K07375]
  110884601: tubulin beta chain [K07375]
  110885516: tubulin beta-1 chain [K07375]
  110889232: tubulin beta chain [K07375]
  110890347: tubulin beta-2 chain [K07375]
  110894717: tubulin beta chain [K07375]
  110897292: tubulin beta chain [K07375]
  110897777: tubulin beta-9 chain [K07375]
  110898952: tubulin beta chain [K07375]
  110920989: tubulin beta chain [K07375]
  110940095: tubulin beta chain [K07375]
  110940904: tubulin beta chain [K07375]
  110865614: uncharacterized protein LOC110865614 [K10418]
  110871729: dynein light chain, cytoplasmic isoform X1 [K10418]
  110871945: dynein light chain 1, cytoplasmic [K10418]
  110877340: uncharacterized protein LOC110877340 [K10418]
  110886879: dynein light chain LC6, flagellar outer arm isoform X3 [K10418]
  110893790: dynein light chain 1, cytoplasmic [K10418]
  110895551: dynein light chain 2, cytoplasmic [K10418]
  110899719: dynein 8 kDa light chain, flagellar outer arm [K10418]
  110899804: dynein 8 kDa light chain, flagellar outer arm [K10418]
  110908602: dynein light chain LC6, flagellar outer arm [K10418]
  110918905: dynein light chain 1, cytoplasmic [K10418]
  110922471: dynein light chain 1, cytoplasmic [K10418]
  110927534: uncharacterized protein LOC110927534 [K10418]
  110930722: dynein light chain LC6, flagellar outer arm [K10418]
  110904138: actin-related protein 2 [K17260]
  110926478: actin-related protein 3 [K18584]

This pathway is IgSF CAM signaling - Helianthus annuus (common sunflower).
KEGG pathway han04517
